UDP-alpha-D-glucuronate biosynthesis in Comamonas piscis

Class: Nucleotide-sugar biosynthesis. Proteins placed by automatic annotation (unreviewed entries).

Sub-pathway: UDP-alpha-D-glucuronate from UDP-alpha-D-glucose
Step 1 of 1: UDP-glucose 6-dehydrogenase (EC 1.1.1.22). Genes: HS961_05580 (A0A7G5EEB5)
  UDP-alpha-D-glucose + 2 NAD(+) + H2O = UDP-alpha-D-glucuronate + 2 NADH + 3 H(+) [RHEA:23596]
